Oxidative phosphorylation in Mycobacterium shigaense

Class: Energy metabolism. Proteins placed by automatic annotation (unreviewed entries).

Member: cytochrome-c oxidase (EC 7.1.1.9). Genes: ctaD_1 (MSG_01512, A0A1Z4EFE9), ctaD_2 (MSG_03937, A0A1Z4EMC1)
  4 Fe(II)-[cytochrome c] + O2 + 8 H(+)(in) = 4 Fe(III)-[cytochrome c] + 2 H2O + 4 H(+)(out) [RHEA:11436]
